Organism: Imtechella halotolerans JCM 17677, genome GCF_028743515.2 (Bacteroidota); 2 of 3 orthologous groups of one pathway present.

- LipA, Lipoate synthase (COG0320; EC 2.8.1.8): PT603_RS00525 (WP_008238338.1, 288 aa)
  [[Fe-S] cluster scaffold protein carrying a second [4Fe-4S](2+) cluster] + N(6)-octanoyl-L-lysyl-[protein] + 2 oxidized [2Fe-2S]-[ferredoxin] + 2 S-adenosyl-L-methionine + 4 H(+) = [[Fe-S] cluster scaffold protein] + N(6)-[(R)-dihydrolipoyl]-L-lysyl-[protein] + 4 Fe(3+) + 2 hydrogen sulfide + 2 5'-deoxyadenosine + 2 L-methionine + 2 reduced [2Fe-2S]-[ferredoxin]
- LipB, Lipoate-protein ligase B (COG0321; EC 2.3.1.181): PT603_RS13695 (WP_040488581.1, 239 aa)
  octanoyl-[ACP] + L-lysyl-[protein] = N(6)-octanoyl-L-lysyl-[protein] + holo-[ACP] + H(+)
Not found in this genome: LplA (COG0095)

Pathway or system: Lipoate biosynthesis.
